L-lysine biosynthesis via AAA pathway in Glaucomycena venus

Class: Amino-acid biosynthesis. Proteins placed by automatic annotation (unreviewed entries).

Sub-pathway: L-alpha-aminoadipate from 2-oxoglutarate
Step 1 of 5: homocitrate synthase (EC 2.3.3.14). Genes: MVEN_02476900 (A0A8H7CAE0)
  acetyl-CoA + 2-oxoglutarate + H2O = (2R)-homocitrate + CoA + H(+) [RHEA:12929]
Step 3 of 5: homoaconitate hydratase (EC 4.2.1.36). Genes: MVEN_02472100 (A0A8H6WX97)
  (2R,3S)-homoisocitrate = cis-homoaconitate + H2O [RHEA:15485]

Sub-pathway: L-lysine from L-alpha-aminoadipate (fungal route)
Step 1 of 3: L-aminoadipate-semialdehyde dehydrogenase (EC 1.2.1.31); L-2-aminoadipate reductase (EC 1.2.1.95). Genes: MVEN_01344300 (A0A8H7CU60)
  (S)-2-amino-6-oxohexanoate + NADP(+) + H2O = L-2-aminoadipate + NADPH + 2 H(+) [RHEA:12304]
  (S)-2-amino-6-oxohexanoate + NAD(+) + H2O = L-2-aminoadipate + NADH + 2 H(+) [RHEA:12308]
  (S)-2-amino-6-oxohexanoate + AMP + diphosphate + NADP(+) = L-2-aminoadipate + NADPH + ATP + H(+) [RHEA:46936]
Step 1 of 3: L-2-aminoadipate reductase (EC 1.2.1.95); L-aminoadipate-semialdehyde dehydrogenase (EC 1.2.1.31). Genes: MVEN_01314600 (A0A8H7CTX6)
  (S)-2-amino-6-oxohexanoate + AMP + diphosphate + NADP(+) = L-2-aminoadipate + NADPH + ATP + H(+) [RHEA:46936]
  (S)-2-amino-6-oxohexanoate + NADP(+) + H2O = L-2-aminoadipate + NADPH + 2 H(+) [RHEA:12304]
  (S)-2-amino-6-oxohexanoate + NAD(+) + H2O = L-2-aminoadipate + NADH + 2 H(+) [RHEA:12308]
Step 3 of 3: saccharopine dehydrogenase (NAD(+), L-lysine-forming) (EC 1.5.1.7). Genes: MVEN_01905400 (A0A8H6XFQ3), MVEN_01575200 (A0A8H7CPP6)
  L-saccharopine + NAD(+) + H2O = L-lysine + 2-oxoglutarate + NADH + H(+) [RHEA:12440]
